Pathway: Mannose type O-glycan biosynthesis - Mycobacterium mantenii
KEGG pathway mman00515
Organism: Mycobacterium mantenii (Prokaryotes > Bacteria > Actinomycetota > Mycobacterium)
Genes are placed on KEGG's reference pathway by orthology. The organism may not use every step.
Class: Metabolism > Glycan biosynthesis and metabolism

## Reactions
  Dolichyl phosphate D-mannose + [Protein]-L-serine => (Man)1 (Ser/Thr)1. Dolichyl phosphate D-mannose + [Protein]-L-serine <=> Dolichyl phosphate + G13027 (R07620, EC 2.4.1.109). Catalysed by dolichyl-phosphate-mannose-protein mannosyltransferase: pmt (MMAN_53370).
